Organism: Populus alba x Populus glandulosa

Receptors in cell-cell communication lists:
Pag.A09G001158.1.v3.1: listed by PlantPhoneDB; from orthologs
Pag.B09G001217.1.v3.1: listed by PlantPhoneDB; from orthologs

Ligand: Pag.A04G000474.1.v3.1